One subsystem of 244292.6 (emmamglass/ProbioticsAndWomensHealth), a genome-scale metabolic model of Mycobacterium nebraskense: 4 reactions and 10 genes.
The model file names no subsystems; reactions are grouped by the subsystem or pathway that their identifiers have in BiGG, VMH, KEGG or MetaCyc, so a group may be only a fragment of its pathway.
The model names genes by KEGG entries, such as mva:Mvan_0531. These are probably homologs, not this organism's own genes.

- Mesaconyl-CoA <-> (E)-3-carboxybut-2-enoyl-CoA in the cytosol. Mesaconyl-Coa C1,C4-Coa-Mutase (EC 2.8.3.-, 5.4.1.3), encoded by mpa:MAP_2406c.
- (E)-3-carboxybut-2-enoyl-CoA + H2O <-> L-Citramalyl-CoA in the cytosol. (3S)-citramalyl-CoA hydro-lyase (mesaconyl-C4-CoA-forming) (EC 4.2.1.153), encoded by mva:Mvan_0531 or bgp:BGL_1c14840.
- Succinyl-CoA + L-Malate <-> Malyl-CoA + Succinate in the cytosol. Succinyl-Coa:Malate Coa-Transferase (EC 2.8.3.-, 2.8.3.22), encoded by rrs:RoseRS_4175 or rca:Rcas_0910 or rrs:RoseRS_4176.
- NADP + Propionyl-CoA <-> NADPH + H+ + Acrylyl-CoA in the cytosol. Propanoyl-Coa:Nadp+ 2-Oxidoreductase, Nucleus (EC 1.3.1.-, 1.3.1.84), encoded by mit:OCO_38720 or ccx:COCOR_03605 or msd:MYSTI_03692 or pfs:PFLU_2204.

Genes: mpa:MAP_2406c, rrs:RoseRS_4175, rca:Rcas_0910, rrs:RoseRS_4176, mit:OCO_38720, ccx:COCOR_03605, msd:MYSTI_03692, pfs:PFLU_2204, mva:Mvan_0531, bgp:BGL_1c14840

Subsystem: Carbon fixation pathways in prokaryotes